Coenzyme A biosynthesis in Novipirellula artificiosorum

Class: Cofactor biosynthesis. Proteins placed by automatic annotation (unreviewed entries).

Sub-pathway: CoA from (R)-pantothenate
Step 1 of 5: pantothenate kinase (EC 2.7.1.33). Genes: coaX (Poly41_47130, A0A5C6DD72)
  (R)-pantothenate + ATP = (R)-4'-phosphopantothenate + ADP + H(+) [RHEA:16373]
Step 4 of 5: pantetheine-phosphate adenylyltransferase (EC 2.7.7.3). Genes: coaD (Poly41_31650, A0A5C6DQH7)
  (R)-4'-phosphopantetheine + ATP + H(+) = 3'-dephospho-CoA + diphosphate [RHEA:19801]
Step 5 of 5: dephospho-CoA kinase (EC 2.7.1.24). Genes: coaE (Poly41_06290, A0A5C6DY17)
  3'-dephospho-CoA + ATP = ADP + CoA + H(+) [RHEA:18245]
